Organism: Neolentinus lepideus HHB14362 ss-1. Proteins placed by automatic annotation (unreviewed entries).

Sub-pathway: succinate from succinyl-CoA (ligase route)
Step 1 of 1: succinate--CoA ligase (ADP-forming) (EC 6.2.1.5). Genes: NEOLEDRAFT_1173090 (A0A165NAB9), NEOLEDRAFT_25792 (A0A165W477)
  succinate + ATP + CoA = succinyl-CoA + ADP + phosphate [RHEA:17661]

Sub-pathway: fumarate from succinate (eukaryal route)
Step 1 of 1: succinate dehydrogenase (EC 1.3.5.1). Genes: NEOLEDRAFT_1064284 (A0A165SY25), NEOLEDRAFT_1160832 (A0A165UTF1)
  a quinone + succinate = fumarate + a quinol [RHEA:40523]

Pathway: tricarboxylic acid cycle (carbohydrate metabolism) in Neolentinus lepideus HHB14362 ss-1.
